Pathway: Teichoic acid biosynthesis - Pectobacterium wasabiae
KEGG pathway pws00552
Organism: Pectobacterium wasabiae (Prokaryotes > Bacteria > Enterobacteria > Pectobacterium)
Derived from the reference map by orthology, which does not show that the pathway is active here.
Class: Metabolism > Glycan biosynthesis and metabolism

[Reactions]
- di-trans,poly-cis-Undecaprenyl diphosphate => di-trans,poly-cis-Undecaprenyl phosphate. di-trans,poly-cis-Undecaprenyl diphosphate + H2O <=> di-trans,poly-cis-Undecaprenyl phosphate + Orthophosphate (R05627, EC 3.6.1.27). Catalysed by undecaprenyl-diphosphatase: A7983_02940.
- D-Alanine + (DAG)1 (Glc)2 (GlcNAc)1 (Gro)2 (*)1 (P)2 => (Ala)1 (DAG)1 (Glc)2 (GlcNAc)1 (Gro)2 (*)1 (P)2. ATP + D-Alanine + G13185 <=> AMP + Diphosphate + G13186 (R12812, EC 6.1.1.13). Catalysed by D-alanine--poly(phosphoribitol) ligase subunit 1: A7983_01490; membrane protein involved in D-alanine export: A7983_01495; D-alanine transfer protein: A7983_01500; D-alanine--poly(phosphoribitol) ligase subunit 2: A7983_01485.
- D-Alanine + (DAG)1 (Gal)2 (Glc)1 (Gro)2 (*)1 (P)2 => (Ala)1 (DAG)1 (Gal)2 (Glc)1 (Gro)2 (*)1 (P)2. ATP + D-Alanine + G13192 <=> AMP + Diphosphate + G13193 (R12904, EC 6.1.1.13). Catalysed by D-alanine--poly(phosphoribitol) ligase subunit 1: A7983_01490; membrane protein involved in D-alanine export: A7983_01495; D-alanine transfer protein: A7983_01500; D-alanine--poly(phosphoribitol) ligase subunit 2: A7983_01485.
- UDP-N-acetyl-D-glucosamine + di-trans,poly-cis-Undecaprenyl phosphate => N-Acetyl-alpha-D-glucosaminyl-diphospho-ditrans,octacis-undecaprenol. UDP-N-acetyl-D-glucosamine + di-trans,poly-cis-Undecaprenyl phosphate <=> N-Acetyl-alpha-D-glucosaminyl-diphospho-ditrans,octacis-undecaprenol + UMP (R12859, EC 2.7.8.33). Catalysed by UDP-GlcNAc:undecaprenyl-phosphate/decaprenyl-phosphate GlcNAc-1-phosphate transferase: A7983_15645, A7983_06155.
- D-Alanine + alpha-Glycosylated WTA => (Ala)1 (Glc)1 (GlcNAc)1 (Gro)2 (ManNAc)1 (*)1 (P)2 (PP-Und)1. ATP + D-Alanine + alpha-Glycosylated WTA <=> AMP + Diphosphate + G13180 (R12863, EC 6.1.1.13). Catalysed by D-alanine--poly(phosphoribitol) ligase subunit 1: A7983_01490; membrane protein involved in D-alanine export: A7983_01495; D-alanine transfer protein: A7983_01500; D-alanine--poly(phosphoribitol) ligase subunit 2: A7983_01485.
- D-Alanine + beta-Glycosylated WTA => (Ala)1 (Glc)1 (GlcNAc)1 (Gro)1 (ManNAc)1 (Rib-ol)2 (*)1 (P)3 (PP-Und)1. ATP + D-Alanine + beta-Glycosylated WTA <=> AMP + Diphosphate + G13171 (R12867, EC 6.1.1.13). Catalysed by D-alanine--poly(phosphoribitol) ligase subunit 1: A7983_01490; membrane protein involved in D-alanine export: A7983_01495; D-alanine transfer protein: A7983_01500; D-alanine--poly(phosphoribitol) ligase subunit 2: A7983_01485.
- D-Alanine + alpha-O-GlcNAcylated WTA => (Ala)1 (GlcNAc)2 (Gro)2 (ManNAc)1 (Rib-ol)1 (*)1 (P)3 (PP-Und)1. ATP + D-Alanine + alpha-O-GlcNAcylated WTA <=> AMP + Diphosphate + G13175 (R12871, EC 6.1.1.13). Catalysed by D-alanine--poly(phosphoribitol) ligase subunit 1: A7983_01490; membrane protein involved in D-alanine export: A7983_01495; D-alanine transfer protein: A7983_01500; D-alanine--poly(phosphoribitol) ligase subunit 2: A7983_01485.
- D-Alanine + beta-O-GlcNAcylated WTA => (Ala)1 (GlcNAc)2 (Gro)2 (ManNAc)1 (Rib-ol)1 (*)1 (P)3 (PP-Und)1. ATP + D-Alanine + beta-O-GlcNAcylated WTA <=> AMP + Diphosphate + G13177 (R12873, EC 6.1.1.13). Catalysed by D-alanine--poly(phosphoribitol) ligase subunit 1: A7983_01490; membrane protein involved in D-alanine export: A7983_01495; D-alanine transfer protein: A7983_01500; D-alanine--poly(phosphoribitol) ligase subunit 2: A7983_01485.
- D-Alanine + (GlcNAc)2 (Gro)2 (ManNAc)1 (Rib-ol)1 (*)1 (P)3 (PP-Und)1 => (Ala)1 (GlcNAc)2 (Gro)2 (ManNAc)1 (Rib-ol)1 (*)1 (P)3 (PP-Und)1. ATP + D-Alanine + G13178 <=> AMP + Diphosphate + G13179 (R12875, EC 6.1.1.13). Catalysed by D-alanine--poly(phosphoribitol) ligase subunit 1: A7983_01490; membrane protein involved in D-alanine export: A7983_01495; D-alanine transfer protein: A7983_01500; D-alanine--poly(phosphoribitol) ligase subunit 2: A7983_01485.
